Transport, Outer Membrane Porin in Nevskia soli DSM 19509
Subsystem of EMBL GEMs Nevskia soli DSM 19509, a genome-scale metabolic model of Nevskia soli DSM 19509. It holds 98 reactions and 6 genes.
The model file names no subsystems; reactions are grouped by the subsystem or pathway that their identifiers have in BiGG, VMH, KEGG or MetaCyc, so a group may be only a fragment of its pathway.

reaction | equation | compartment | EC | gene rule | PMID
2PGtex: D Glycerate 2 phosphate transport via diffusion extracellular to periplasm | D-Glycerate 2-phosphate [extracellular space] <=> D-Glycerate 2-phosphate [periplasm] | several | - | WP_029920841.1 | -
3hoxpactex: 3 hydroxyphenylacetic acid transport via diffusion extracellular to periplasm | 3 Hydroxyphenylacetic acid [extracellular space] <=> 3 Hydroxyphenylacetic acid [periplasm] | several | - | WP_029920841.1 | -
3PEPTtex: LalaDgluMdap (tripeptide) transport via diffusion (extracellular to periplasm) | L-alanine-D-glutamate-meso-2,6-diaminoheptanedioate [extracellular space] <=> L-alanine-D-glutamate-meso-2,6-diaminoheptanedioate [periplasm] | several | - | - | -
3PGtex: 3 Phospho D glycerate transport via diffusion extracellular to periplasm | 3-Phospho-D-glycerate [extracellular space] <=> 3-Phospho-D-glycerate [periplasm] | several | - | WP_029920841.1 | -
ACONCtex: Cisaconitat transport via diffusion extracellular to periplasm | Cis-Aconitate [extracellular space] <=> Cis-Aconitate [periplasm] | several | - | WP_029920841.1 | -
ACtex: Acetate transport via diffusion (extracellular to periplasm) | Acetate [extracellular space] <=> Acetate [periplasm] | several | - | WP_051749449.1 or WP_084183049.1 | -
AGMtex: Agmatine transport via diffusion (extracellular to periplasm) | Agmatine [extracellular space] <=> Agmatine [periplasm] | several | - | - | -
AMPtex: AMP transport via diffusion (extracellular to periplasm) | AMP [extracellular space] <=> AMP [periplasm] | several | - | - | -
BUTSO3tex: Butanesulfonate transport via diffusion (extracellular to periplasm) | Butanesulfonate [extracellular space] <=> Butanesulfonate [periplasm] | several | - | WP_051749449.1 or WP_084183049.1 | -
BUTtex: Butyrate transport via diffusion (extracellular to periplasm) | Butyrate (n-C4:0) [extracellular space] <=> Butyrate (n-C4:0) [periplasm] | several | - | WP_051749449.1 or WP_084183049.1 | -
CA2tex: Calcium (Ca+2) transport via diffusion (extracellular to periplasm) | Calcium [extracellular space] <=> Calcium [periplasm] | several | 3.6.3.8 | WP_051749449.1 or WP_084183049.1 | -
CD2tex: Cadmium (Cd+2) transport via diffusion (extracellular to periplasm) | Cadmium [extracellular space] <=> Cadmium [periplasm] | several | - | WP_051749449.1 or WP_084183049.1 | -
CGLYtex: L-Cysteinylglycine transport via diffusion (extracellular to periplasm) | Cys-Gly [extracellular space] <=> Cys-Gly [periplasm] | several | - | - | -
CLBtex: Cellobiose transport transport via diffusion extracellular to periplasm | Cellobiose [extracellular space] <=> Cellobiose [periplasm] | several | - | WP_029920841.1 | -
CLBtpp: Cellobiose transport via permease | Cellobiose [periplasm] => Cellobiose [cytosol] | several | - | - | -
CLtex: Chloride (Cl-1) transport via diffusion (extracellular to periplasm) | Chloride [extracellular space] <=> Chloride [periplasm] | several | - | WP_051749449.1 or WP_084183049.1 | -
CMPtex: CMP transport via diffusion (extracellular to periplasm) | CMP [extracellular space] <=> CMP [periplasm] | several | - | - | -
CO2tex: CO2 transport via diffusion (extracellular to periplasm) | CO2 [extracellular space] <=> CO2 [periplasm] | several | - | WP_051749449.1 or WP_084183049.1 | -
COBALT2tex: Cobalt (Co+2) transport via diffusion (extracellular to periplasm) | Co2+ [extracellular space] <=> Co2+ [periplasm] | several | - | WP_051749449.1 or WP_084183049.1 | -
CRNtex: L-carnitine transport via diffusion (extracellular to periplasm) | L-Carnitine [extracellular space] <=> L-Carnitine [periplasm] | several | - | - | -
CU2tex: Copper (Cu+2) transport via diffusion (extracellular to periplasm) | Cu2+ [extracellular space] <=> Cu2+ [periplasm] | several | - | WP_051749449.1 or WP_084183049.1 | -
CUtex: Copper (Cu+1) transport via diffusion (extracellular to periplasm) | Cu+ [extracellular space] <=> Cu+ [periplasm] | several | - | WP_051749449.1 or WP_084183049.1 | -
CYStex: L-cysteine transport via diffusion (extracellular to periplasm) | L-Cysteine [extracellular space] <=> L-Cysteine [periplasm] | several | - | - | -
CYTDtex: Cytidine transport via diffusion (extracellular to periplasm) | Cytidine [extracellular space] <=> Cytidine [periplasm] | several | - | - | -
DAMPtex: DAMP transport via diffusion (extracellular to periplasm) | DAMP [extracellular space] <=> DAMP [periplasm] | several | - | - | -
DARBtex: D-arabinose transport via diffusion (extracellular to periplasm) | D Arabinose [extracellular space] <=> D Arabinose [periplasm] | several | - | WP_029920841.1 | -
DCAtex: Decanoate transport via diffusion (extracellular to periplasm) | Decanoate (n-C10:0) [extracellular space] <=> Decanoate (n-C10:0) [periplasm] | several | - | - | -
DCMPtex: DCMP transport via diffusion (extracellular to periplasm) | DCMP [extracellular space] <=> DCMP [periplasm] | several | - | - | -
DGMPtex: DGMP transport via diffusion (extracellular to periplasm) | DGMP [extracellular space] <=> DGMP [periplasm] | several | - | - | -
DGSNtex: Deoxyguanosine transport via diffusion (extracellular to periplasm) | Deoxyguanosine [extracellular space] <=> Deoxyguanosine [periplasm] | several | - | - | -
D_LACtex: D-lactate transport via diffusion (extracellular to periplasm) | D-Lactate [extracellular space] <=> D-Lactate [periplasm] | several | - | - | -
DRIBtex: Deoxyribose transport via diffusion extracellular to periplasm | Deoxyribose [extracellular space] <=> Deoxyribose [periplasm] | several | - | WP_029920841.1 | -
DTMPtex: DTMP transport via diffusion (extracellular to periplasm) | DTMP [extracellular space] <=> DTMP [periplasm] | several | - | - | -
ETHSO3tex: Ethanesulfonate transport via diffusion (extracellular to periplasm) | Ethanesulfonate [extracellular space] <=> Ethanesulfonate [periplasm] | several | - | WP_051749449.1 or WP_084183049.1 | -
ETOHtex: Ethanol transport via diffusion (extracellular to periplasm) | Ethanol [extracellular space] <=> Ethanol [periplasm] | several | - | WP_051749449.1 or WP_084183049.1 | -
FE2tex: Iron (II) transport via diffusion (extracellular to periplasm) | Fe2+ [extracellular space] <=> Fe2+ [periplasm] | several | - | WP_051749449.1 or WP_084183049.1 | -
FE3tex: Iron (III) transport via diffusion (extracellular to periplasm) | Fe3+ [extracellular space] <=> Fe3+ [periplasm] | several | - | WP_051749449.1 or WP_084183049.1 | -
FOAMtex: Formamide transport via diffusion extracellular to periplasm | Formamide [extracellular space] <=> Formamide [periplasm] | several | - | WP_029920841.1 | -
FORtex: Formate transport via diffusion (extracellular to periplasm) | Formate [extracellular space] <=> Formate [periplasm] | several | - | WP_051749449.1 or WP_084183049.1 | -
FRUtex: D-fructose transport via diffusion (extracellular to periplasm) | D-Fructose [extracellular space] <=> D-Fructose [periplasm] | several | - | - | -
FUCtex: L-fucose transport via diffusion (extracellular to periplasm) | L-Fucose [extracellular space] <=> L-Fucose [periplasm] | several | - | - | -
FUMtex: Fumarate transport via diffusion (extracellular to periplasm) | Fumarate [extracellular space] <=> Fumarate [periplasm] | several | - | - | -
G3PEtex: Glycero-3-phosphoethanolamine transport via diffusion (extracellular to periplasm) | Sn-Glycero-3-phosphoethanolamine [extracellular space] <=> Sn-Glycero-3-phosphoethanolamine [periplasm] | several | - | - | -
G3PGtex: Glycerophoglycerol transport via diffusion (extracellular to periplasm) | Glycerophosphoglycerol [extracellular space] <=> Glycerophosphoglycerol [periplasm] | several | - | - | -
GALtex: D-galactose transport via diffusion (extracellular to periplasm) | D-Galactose [extracellular space] <=> D-Galactose [periplasm] | several | - | - | -
GALURtex: D-galacturonate transport via diffusion (extracellular to periplasm) | D-Galacturonate [extracellular space] <=> D-Galacturonate [periplasm] | several | - | WP_051749449.1 or WP_084183049.1 | -
GLCURtex: D-glucuronat transport via diffusion (extracellular to periplasm) | D-Glucuronate [extracellular space] <=> D-Glucuronate [periplasm] | several | - | WP_051749449.1 or WP_084183049.1 | -
GLYC3Ptex: Glycerol-3-phosphate transport via diffusion (extracellular to periplasm) | Glycerol 3-phosphate [extracellular space] <=> Glycerol 3-phosphate [periplasm] | several | - | - | -
GLYCtex: Glycerol transport via diffusion (extracellular to periplasm) | Glycerol [extracellular space] <=> Glycerol [periplasm] | several | - | WP_051749449.1 or WP_084183049.1 | -
GMPtex: GMP transport via diffusion (extracellular to periplasm) | GMP [extracellular space] <=> GMP [periplasm] | several | - | - | -
GSNtex: Guanosine transport via diffusion (extracellular to periplasm) | Guanosine [extracellular space] <=> Guanosine [periplasm] | several | - | - | -
GTHRDtex: Glutathione transport via diffusion (extracellular to periplasm) | Reduced glutathione [extracellular space] <=> Reduced glutathione [periplasm] | several | - | - | -
H2Otex: H2O transport via diffusion (extracellular to periplasm) | H2O [extracellular space] <=> H2O [periplasm] | several | - | WP_036516149.1 or WP_051749449.1 or WP_084182772.1 or WP_084182789.1 or WP_084183049.1 (can also be spontaneous) | -
H2tex: Hydrogen transport via diffusion (extracellular to periplasm) | H2 [extracellular space] <=> H2 [periplasm] | several | - | WP_051749449.1 or WP_084183049.1 | -
HCINNMtex: 3-hydroxycinnamic acid transport via diffusion (extracellular to periplasm) | 3-hydroxycinnamic acid [extracellular space] <=> 3-hydroxycinnamic acid [periplasm] | several | - | - | -
HPPPNtex: 3-(3-hydroxyphenyl)propionate transport via diffusion (extracellular to periplasm) | 3-(3-hydroxy-phenyl)propionate [extracellular space] <=> 3-(3-hydroxy-phenyl)propionate [periplasm] | several | - | - | -
Htex: Proton transport via diffusion (extracellular to periplasm) | H+ [extracellular space] <=> H+ [periplasm] | several | - | WP_051749449.1 or WP_084183049.1 | -
HYXNtex: Hypoxanthine transport via diffusion (extracellular to periplasm) | Hypoxanthine [extracellular space] <=> Hypoxanthine [periplasm] | several | - | WP_051749449.1 or WP_084183049.1 | -
ICITtex: Citrate transport via diffusion extracellular to periplasm | Isocitrate [extracellular space] <=> Isocitrate [periplasm] | several | - | WP_029920841.1 | -
ILEtex: L-isoleucine transport via diffusion (extracellular to periplasm) | L-Isoleucine [extracellular space] <=> L-Isoleucine [periplasm] | several | - | WP_051749449.1 or WP_084183049.1 | -
IMPtex: IMP transport via diffusion (extracellular to periplasm) | IMP [extracellular space] <=> IMP [periplasm] | several | - | - | -
INDOLEtex: Indole transport via diffusion (extracellular to periplasm) | Indole [extracellular space] <=> Indole [periplasm] | several | - | - | -
ISETACtex: Isethionate transport via diffusion (extracellular to periplasm) | Isethionic acid [extracellular space] <=> Isethionic acid [periplasm] | several | - | WP_051749449.1 or WP_084183049.1 | -
Ktex: Potassium transport via diffusion (extracellular to periplasm) | Potassium [extracellular space] <=> Potassium [periplasm] | several | - | WP_051749449.1 or WP_084183049.1 | -
LEUtex: L-leucine transport via diffusion (extracellular to periplasm) | L-Leucine [extracellular space] <=> L-Leucine [periplasm] | several | - | WP_051749449.1 or WP_084183049.1 | -
L_LACtex: L-lactate transport via diffusion (extracellular to periplasm) | L-Lactate [extracellular space] <=> L-Lactate [periplasm] | several | - | - | -
LYStex: L-lysine transport via diffusion (extracellular to periplasm) | L-Lysine [extracellular space] <=> L-Lysine [periplasm] | several | - | WP_051749449.1 or WP_084183049.1 | -
MELIBtex: Melibiose transport via diffusion (extracellular to periplasm) | Melibiose [extracellular space] <=> Melibiose [periplasm] | several | - | - | -
MEOHtex: Methanol transport via diffusion (extracellular to periplasm) | Methanol [extracellular space] <=> Methanol [periplasm] | several | - | WP_051749449.1 or WP_084183049.1 | -
MG2tex: Magnesium (Mg+2) transport via diffusion (extracellular to periplasm) | Magnesium [extracellular space] <=> Magnesium [periplasm] | several | - | WP_051749449.1 or WP_084183049.1 | -
MNtex: Manganese (Mn+2) transport via diffusion (extracellular to periplasm) | Mn2+ [extracellular space] <=> Mn2+ [periplasm] | several | - | WP_051749449.1 or WP_084183049.1 | -
MOBDtex: Molybdate transport via diffusion (extracellular to periplasm) | Molybdate [extracellular space] <=> Molybdate [periplasm] | several | - | WP_051749449.1 or WP_084183049.1 | -
MSO3tex: Methanesulfonate transport via diffusion (extracellular to periplasm) | Methanesulfonate [extracellular space] <=> Methanesulfonate [periplasm] | several | - | WP_051749449.1 or WP_084183049.1 | -
NAtex: Sodium transport via diffusion (extracellular to periplasm) | Sodium [extracellular space] <=> Sodium [periplasm] | several | - | WP_051749449.1 or WP_084183049.1 | -
NH4tex: Ammonia transport via diffusion (extracellular to periplasm) | Ammonium [extracellular space] <=> Ammonium [periplasm] | several | - | WP_051749449.1 or WP_084183049.1 (can also be spontaneous) | -
NI2tex: Nickel transport via diffusion (extracellular to periplasm) | Nickel [extracellular space] <=> Nickel [periplasm] | several | - | WP_051749449.1 or WP_084183049.1 | -
NO2tex: Nitrite transport via diffusion (extracellular to periplasm) | Nitrite [extracellular space] <=> Nitrite [periplasm] | several | - | WP_051749449.1 or WP_084183049.1 | -
NO3tex: Nitrate transport via diffusion (extracellular to periplasm) | Nitrate [extracellular space] <=> Nitrate [periplasm] | several | - | WP_051749449.1 or WP_084183049.1 | -
OAAtex: Oxaloacetate transport via diffusion extracellular to periplasm | Oxaloacetate [extracellular space] <=> Oxaloacetate [periplasm] | several | 5.3.2.2 | WP_029920841.1 | -
OCTAtex: Octanoate transport via diffusion (extracellular to periplasm) | Octanoate (n-C8:0) [extracellular space] <=> Octanoate (n-C8:0) [periplasm] | several | - | - | -
OROTtex: Orotate transport via diffusion (extracellular to periplasm) | Orotate [extracellular space] <=> Orotate [periplasm] | several | - | - | -
PItex: Phosphate transport via diffusion (extracellular to periplasm) | Phosphate [extracellular space] <=> Phosphate [periplasm] | several | - | WP_051749449.1 or WP_084183049.1 | -
PPAtex: Propionate transport via diffusion | Propionate (n-C3:0) [extracellular space] <=> Propionate (n-C3:0) [periplasm] | several | - | WP_051749449.1 or WP_084183049.1 | -
PYRtex: Pyruvate transport via diffusion (extracellular to periplasm) | Pyruvate [extracellular space] <=> Pyruvate [periplasm] | several | - | WP_051749449.1 or WP_084183049.1 | -
RAFFtex: Raffinose transport transport via diffusion extracellular to periplasm | Raffinose [extracellular space] <=> Raffinose [periplasm] | several | - | WP_029920841.1 | -
SO3tex: Sulfite transport via diffusion (extracellular to periplasm) | Sulfite [extracellular space] <=> Sulfite [periplasm] | several | - | WP_051749449.1 or WP_084183049.1 | -
SO4tex: Sulfate transport via diffusion (extracellular to periplasm) | Sulfate [extracellular space] <=> Sulfate [periplasm] | several | - | WP_051749449.1 or WP_084183049.1 | -
SULFACtex: Sulfoaceate transport via diffusion (extracellular to periplasm) | Sulfoacetate [extracellular space] <=> Sulfoacetate [periplasm] | several | - | WP_051749449.1 or WP_084183049.1 | -
TAURtex: Taurine transport via diffusion (extracellular to periplasm) | Taurine [extracellular space] <=> Taurine [periplasm] | several | - | WP_051749449.1 or WP_084183049.1 | -
TETtex: Tetrathionate transport via diffusion extracellular to periplasm | Tetrathionate [extracellular space] <=> Tetrathionate [periplasm] | several | - | WP_029920841.1 | -
THMDtex: Thymidine transport via diffusion (extracellular to periplasm) | Thymidine [extracellular space] <=> Thymidine [periplasm] | several | - | - | -
TSULtex: Thiosulfate transport via diffusion (extracellular to periplasm) | Thiosulfate [extracellular space] <=> Thiosulfate [periplasm] | several | - | WP_051749449.1 or WP_084183049.1 | -
UMPtex: UMP transport via diffusion (extracellular to periplasm) | UMP [extracellular space] <=> UMP [periplasm] | several | - | - | -
VALtex: L-valine transport via diffusion (extracellular to periplasm) | L-Valine [extracellular space] <=> L-Valine [periplasm] | several | - | WP_051749449.1 or WP_084183049.1 | -
XMPtex: XMP transport via diffusion (extracellular to periplasm) | Xanthosine 5'-phosphate [extracellular space] <=> Xanthosine 5'-phosphate [periplasm] | several | - | - | -
XTSNtex: Xanthosine transport via diffusion (extracellular to periplasm) | Xanthosine [extracellular space] <=> Xanthosine [periplasm] | several | - | - | -
XYLtex: D-xylose transport via diffusion (extracellular to periplasm) | D-Xylose [extracellular space] <=> D-Xylose [periplasm] | several | - | - | -
Zn2tex: Zinc (Zn+2) transport via diffusion (extracellular to periplasm) | Zinc [extracellular space] <=> Zinc [periplasm] | several | - | WP_051749449.1 or WP_084183049.1 | -

Genes: WP_029920841.1, WP_051749449.1, WP_084183049.1, WP_036516149.1, WP_084182772.1, WP_084182789.1